A KEGG organism pathway
Organism: Cucumis melo (muskmelon) (Eukaryotes > Plants > Eudicots > Cucumber family)
The steps and any description are KEGG's general ones. This genome's genes are matched to them by orthology.

Reactions:
- GM1 => GM2. GM1 + H2O <=> GM2 + D-Galactose (R06010, EC 3.2.1.23). Catalysed by beta-galactosidase: 103502003.
- GM2 => GM3. GM2 + H2O <=> GM3 + N-Acetyl-D-galactosamine (R06004, EC 3.2.1.52). Catalysed by hexosaminidase: 103503058, 103500188, 103485909.

This pathway is Glycosphingolipid biosynthesis - ganglio series - Cucumis melo (muskmelon).
KEGG pathway cmo00604
Class: Metabolism > Glycan biosynthesis and metabolism
